Path2Models BMID000000141526: Pentose and glucuronate interconversions
Organism: Mycoplasma conjunctivae (strain ATCC 25834 / HRC/581 / NCTC 10147)
5 reactions and 6 genes.
The model assigns no subsystems; reactions are grouped by the KEGG pathway of their KEGG reaction, so a group may be only a fragment of its pathway. Arrows are two-way because the pipeline did not curate directions.

1. D-Ribulose-5-phosphate 3-epimerase (MNXR4653_i), EC 5.1.3.1
   D-xylulose 5-phosphate(2-) <=> D-ribulose 5-phosphate(2-)  (intracellular)
   Genes: MCJ_001030 or MCJ_006310

2. UTP:alpha-D-glucose-1-phosphate uridylyltransferase (MNXR37123_i), EC 2.7.7.9
   H(+) + diphosphate(3-) + UDP-D-glucose(2-) <=> H(+) + UTP (3-) + alpha-D-glucose 1-phosphate(2-)  (intracellular)
   Genes: MCJ_006120

3. L-ribulose-5-phosphate 4-epimerase (MNXR4588_i), EC 5.1.3.4
   D-xylulose 5-phosphate(2-) <=> L-ribulose 5-phosphate(2-)  (intracellular)
   Genes: MCJ_002610

4. L-ribulose-5-phosphate 3-epimerase (MNXR5347_i), EC 5.-.-.-, 5.1.3.1, 5.1.3.22
   L-xylulose 5-phosphate(2-) <=> L-ribulose 5-phosphate(2-)  (intracellular)
   Genes: MCJ_002600

5. 3-dehydro-L-gulonate-6-phosphate carboxy-lyase (MNXR3177_i), EC 4.1.1.85
   H(+) + 3-dehydro-L-gulonate 6-phosphate <=> L-xylulose 5-phosphate(2-) + CO(2)  (intracellular)
   Genes: MCJ_002590

Genes: MCJ_001030, MCJ_006310, MCJ_006120, MCJ_002610, MCJ_002590, MCJ_002600